One subsystem of EMBL GEMs Arcobacter nitrofigilis DSM 7299, a genome-scale metabolic model of Arcobacter nitrofigilis DSM 7299: 7 reactions and 12 genes.
The model file names no subsystems; reactions are grouped by the subsystem or pathway that their identifiers have in BiGG, VMH, KEGG or MetaCyc, so a group may be only a fragment of its pathway.

1. Alanine racemase, EC 5.1.1.1
   L-Alanine <-> D-Alanine  (cytosol)
   Genes: WP_013134756.1 or WP_013134942.1

2. D-Amino acid dehydrogenase, EC 1.4.99.1
   D-Alanine + FAD + H2O -> FADH2 + Ammonium + Pyruvate  (cytosol)
   Genes: WP_013134757.1

3. L-alanine transaminase, EC 2.6.1.2
   2-Oxoglutarate + L-Alanine <-> L-Glutamate + Pyruvate  (cytosol)
   Genes: WP_013133980.1 or WP_013135820.1

4. Aspartate transaminase, EC 2.6.1.1
   2-Oxoglutarate + L-Aspartate <-> L-Glutamate + Oxaloacetate  (cytosol)
   Genes: WP_013135865.1 or WP_013135979.1

5. L-asparaginase, EC 3.5.1.38
   L-Asparagine + H2O -> L-Aspartate + Ammonium  (cytosol)
   Genes: WP_013135005.1

6. Asparagine synthase (glutamine-hydrolysing), EC 6.3.5.4
   L-Aspartate + ATP + L-Glutamine + H2O -> AMP + L-Asparagine + L-Glutamate + H+ + Diphosphate  (cytosol)
   Genes: WP_013133950.1 or WP_013136337.1 or WP_013136358.1

7. L-aspartase, EC 4.3.1.1
   L-Aspartate -> Fumarate + Ammonium  (cytosol)
   Genes: WP_013135004.1

Genes: WP_013134756.1, WP_013134942.1, WP_013133980.1, WP_013135820.1, WP_013135005.1, WP_013133950.1, WP_013136337.1, WP_013136358.1, WP_013135004.1, WP_013135865.1, WP_013135979.1, WP_013134757.1

Subsystem: Alanine and Aspartate Metabolism